Thhalv10013211m.g targets
Eutrema salsugineum, PlantRegMap

Method: promoter motif matches that lie in conserved elements or pass the FunTFBS conservation filter

Targets with a functional binding site (FunTFBS) (107):
Thhalv10000079m.g, Thhalv10000935m.g, Thhalv10001334m.g, Thhalv10001435m.g, Thhalv10001459m.g, Thhalv10001753m.g, Thhalv10001787m.g, Thhalv10002029m.g, Thhalv10002428m.g, Thhalv10002688m.g, Thhalv10002808m.g, Thhalv10003310m.g, Thhalv10003404m.g, Thhalv10003722m.g, Thhalv10004144m.g, Thhalv10004481m.g, Thhalv10004614m.g, Thhalv10005132m.g, Thhalv10005378m.g, Thhalv10005471m.g, Thhalv10005497m.g, Thhalv10005697m.g, Thhalv10005785m.g, Thhalv10005793m.g, Thhalv10006265m.g,
Thhalv10006366m.g, Thhalv10006450m.g, Thhalv10006511m.g, Thhalv10006597m.g, Thhalv10006864m.g, Thhalv10006920m.g, Thhalv10007142m.g, Thhalv10007252m.g, Thhalv10007309m.g, Thhalv10007692m.g, Thhalv10007735m.g, Thhalv10008079m.g, Thhalv10008554m.g, Thhalv10008987m.g, Thhalv10009264m.g, Thhalv10010123m.g, Thhalv10010153m.g, Thhalv10010158m.g, Thhalv10010361m.g, Thhalv10010636m.g, Thhalv10010715m.g, Thhalv10011212m.g, Thhalv10011330m.g, Thhalv10011442m.g, Thhalv10011607m.g,
Thhalv10012027m.g, Thhalv10012741m.g, Thhalv10013154m.g, Thhalv10013192m.g, Thhalv10013195m.g, Thhalv10013409m.g, Thhalv10013451m.g, Thhalv10013478m.g, Thhalv10013556m.g, Thhalv10013788m.g, Thhalv10013954m.g, Thhalv10014551m.g, Thhalv10014555m.g, Thhalv10014657m.g, Thhalv10014687m.g, Thhalv10015463m.g, Thhalv10015481m.g, Thhalv10016314m.g, Thhalv10016514m.g, Thhalv10016651m.g, Thhalv10016916m.g, Thhalv10017235m.g, Thhalv10017678m.g, Thhalv10018033m.g, Thhalv10018665m.g,
Thhalv10019268m.g, Thhalv10020425m.g, Thhalv10020529m.g, Thhalv10020613m.g, Thhalv10020867m.g, Thhalv10020942m.g, Thhalv10021564m.g, Thhalv10021568m.g, Thhalv10021673m.g, Thhalv10021749m.g, Thhalv10022019m.g, Thhalv10022664m.g, Thhalv10022692m.g, Thhalv10023414m.g, Thhalv10024385m.g, Thhalv10024402m.g, Thhalv10024489m.g, Thhalv10024968m.g, Thhalv10025241m.g, Thhalv10025317m.g, Thhalv10025856m.g, Thhalv10026231m.g, Thhalv10026379m.g, Thhalv10026401m.g, Thhalv10026529m.g,
Thhalv10026555m.g, Thhalv10026643m.g, Thhalv10027487m.g, Thhalv10027906m.g, Thhalv10027952m.g, Thhalv10028369m.g, Thhalv10028648m.g

Targets with a motif in a conserved element (148):
Thhalv10000043m.g, Thhalv10000101m.g, Thhalv10000346m.g, Thhalv10000791m.g, Thhalv10000984m.g, Thhalv10001033m.g, Thhalv10001197m.g, Thhalv10001416m.g, Thhalv10002057m.g, Thhalv10002492m.g, Thhalv10003269m.g, Thhalv10003546m.g, Thhalv10003682m.g, Thhalv10003785m.g, Thhalv10003806m.g, Thhalv10003885m.g, Thhalv10004063m.g, Thhalv10004084m.g, Thhalv10004143m.g, Thhalv10004319m.g, Thhalv10004396m.g, Thhalv10004670m.g, Thhalv10004684m.g, Thhalv10005402m.g, Thhalv10005495m.g,
Thhalv10005948m.g, Thhalv10005983m.g, Thhalv10006104m.g, Thhalv10006300m.g, Thhalv10006479m.g, Thhalv10006660m.g, Thhalv10007106m.g, Thhalv10007207m.g, Thhalv10007536m.g, Thhalv10007790m.g, Thhalv10007803m.g, Thhalv10007847m.g, Thhalv10007872m.g, Thhalv10007960m.g, Thhalv10008194m.g, Thhalv10008289m.g, Thhalv10009034m.g, Thhalv10009210m.g, Thhalv10009444m.g, Thhalv10009557m.g, Thhalv10009722m.g, Thhalv10010077m.g, Thhalv10010196m.g, Thhalv10010363m.g, Thhalv10010374m.g,
Thhalv10010403m.g, Thhalv10010433m.g, Thhalv10010584m.g, Thhalv10010682m.g, Thhalv10010951m.g, Thhalv10011177m.g, Thhalv10011233m.g, Thhalv10011410m.g, Thhalv10011587m.g, Thhalv10012350m.g, Thhalv10012543m.g, Thhalv10012896m.g, Thhalv10013300m.g, Thhalv10013396m.g, Thhalv10013567m.g, Thhalv10013627m.g, Thhalv10013640m.g, Thhalv10013677m.g, Thhalv10013944m.g, Thhalv10014414m.g, Thhalv10014576m.g, Thhalv10015080m.g, Thhalv10015325m.g, Thhalv10015375m.g, Thhalv10015929m.g,
Thhalv10016264m.g, Thhalv10016318m.g, Thhalv10016412m.g, Thhalv10016518m.g, Thhalv10016542m.g, Thhalv10016841m.g, Thhalv10016853m.g, Thhalv10017041m.g, Thhalv10017416m.g, Thhalv10017622m.g, Thhalv10017638m.g, Thhalv10017768m.g, Thhalv10018249m.g, Thhalv10018277m.g, Thhalv10018354m.g, Thhalv10018462m.g, Thhalv10018520m.g, Thhalv10018589m.g, Thhalv10018597m.g, Thhalv10018643m.g, Thhalv10018857m.g, Thhalv10018880m.g, Thhalv10018961m.g, Thhalv10019007m.g, Thhalv10019015m.g,
Thhalv10019018m.g, Thhalv10019032m.g, Thhalv10019091m.g, Thhalv10019202m.g, Thhalv10019591m.g, Thhalv10019802m.g, Thhalv10020160m.g, Thhalv10020202m.g, Thhalv10020230m.g, Thhalv10020582m.g, Thhalv10020852m.g, Thhalv10020937m.g, Thhalv10021408m.g, Thhalv10021824m.g, Thhalv10022704m.g, Thhalv10022794m.g, Thhalv10022805m.g, Thhalv10022880m.g, Thhalv10023605m.g, Thhalv10023664m.g, Thhalv10023716m.g, Thhalv10023746m.g, Thhalv10023990m.g, Thhalv10024075m.g, Thhalv10024666m.g,
Thhalv10024716m.g, Thhalv10025162m.g, Thhalv10025277m.g, Thhalv10025764m.g, Thhalv10025907m.g, Thhalv10025985m.g, Thhalv10026234m.g, Thhalv10026340m.g, Thhalv10026362m.g, Thhalv10026385m.g, Thhalv10026727m.g, Thhalv10027256m.g, Thhalv10027674m.g, Thhalv10028421m.g, Thhalv10028519m.g, Thhalv10028590m.g, Thhalv10028650m.g, Thhalv10028679m.g, Thhalv10028780m.g, Thhalv10028809m.g, Thhalv10028859m.g, Thhalv10029091m.g, Thhalv10029183m.g
